A KEGG organism pathway
Organism: Desulfobulbus oligotrophicus (Prokaryotes > Bacteria > Thermodesulfobacteriota > Desulfobulbus)
Projected from a reference pathway through KEGG orthologs, so not all of it need apply to this organism.

Reaction sequence 1 (genes listed for only part of it)
1. Tetrahydrofolate <=> 5,10-Methylenetetrahydrofolate. 5,10-Methylenetetrahydrofolate + Glycine + H2O <=> Tetrahydrofolate + L-Serine (R00945, EC 2.1.2.1). Catalysed by glycine hydroxymethyltransferase: HP555_07960.
2. 5,10-Methylenetetrahydrofolate <=> 5,10-Methenyltetrahydrofolate. 5,10-Methylenetetrahydrofolate + NADP+ <=> 5,10-Methenyltetrahydrofolate + NADPH (R01220, EC 1.5.1.5). Catalysed by methylenetetrahydrofolate dehydrogenase (NADP+) / methenyltetrahydrofolate cyclohydrolase: HP555_11195.
3. 5,10-Methenyltetrahydrofolate <=> 10-Formyltetrahydrofolate. 5,10-Methenyltetrahydrofolate + H2O <=> 10-Formyltetrahydrofolate + H+ (R01655, EC 3.5.4.9). Catalysed by methylenetetrahydrofolate dehydrogenase (NADP+) / methenyltetrahydrofolate cyclohydrolase: HP555_11195.
4. 10-Formyltetrahydrofolate <=> Tetrahydrofolate. Reaction R00943. No gene is listed for this step.

Reaction sequence 2 (genes listed for only part of it)
1. L-Methionine => S-Adenosyl-L-methionine. Orthophosphate + Diphosphate + S-Adenosyl-L-methionine <=> ATP + L-Methionine + H2O (R00177, EC 2.5.1.6). Catalysed by S-adenosylmethionine synthetase: HP555_12955.
2. S-Adenosyl-L-methionine => S-Adenosyl-L-homocysteine. S-Adenosyl-L-methionine + DNA cytosine <=> S-Adenosyl-L-homocysteine + 5-Methylcytosine in DNA (R04858, EC 2.1.1.37). Catalysed by DNA (cytosine-5)-methyltransferase 1: dcm (HP555_03195).
3. S-Adenosyl-L-homocysteine => L-Homocysteine. S-Adenosyl-L-homocysteine + H2O <=> Adenosine + L-Homocysteine (R00192, EC 3.13.2.1). Catalysed by adenosylhomocysteinase: HP555_12950.
4. L-Serine + L-Homocysteine => L-Cystathionine. Reaction R01290. No gene is listed for this step.

Further reactions
* 5-Methyltetrahydrofolate <=> Tetrahydrofolate. 5-Methyltetrahydrofolate + L-Homocysteine <=> Tetrahydrofolate + L-Methionine (R00946, EC 2.1.1.13). Catalysed by 5-methyltetrahydrofolate--homocysteine methyltransferase: HP555_00730, HP555_00735.
* Dihydrofolate <=> Tetrahydrofolate. Tetrahydrofolate + NAD+ <=> Dihydrofolate + NADH + H+ (R00936, EC 1.5.1.3). Catalysed by dihydrofolate reductase: HP555_03820.
* Dihydrofolate <=> Tetrahydrofolate. Tetrahydrofolate + NADP+ <=> Dihydrofolate + NADPH + H+ (R00939, EC 1.5.1.3). Catalysed by dihydrofolate reductase: HP555_03820.
* 5,10-Methylenetetrahydrofolate <=> Tetrahydrofolate. 5,10-Methylenetetrahydrofolate + dUMP + NADPH + H+ <=> Tetrahydrofolate + dTMP + NADP+ (R06613, EC 2.1.1.148). Catalysed by thymidylate synthase (FAD): HP555_05275.
* 5,10-Methylenetetrahydrofolate => 5-Methyltetrahydrofolate. 5-Methyltetrahydrofolate + NAD+ <=> 5,10-Methylenetetrahydrofolate + NADH + H+ (R07168, EC 1.5.1.54). Catalysed by methylenetetrahydrofolate reductase (NADH): HP555_05020.
* Folinic acid => 5,10-Methenyltetrahydrofolate. ATP + Folinic acid + H+ <=> ADP + Orthophosphate + 5,10-Methenyltetrahydrofolate (R02301, EC 6.3.3.2). Catalysed by 5-formyltetrahydrofolate cyclo-ligase: HP555_04065.
* 5,10-Methenyltetrahydrofolate => Tetrahydrofolate. 5'-Phosphoribosylglycinamide + 5,10-Methenyltetrahydrofolate + H2O <=> 5'-Phosphoribosyl-N-formylglycinamide + Tetrahydrofolate (R04326, EC 2.1.2.2). Catalysed by phosphoribosylglycinamide formyltransferase 1: HP555_04385.
* 10-Formyltetrahydrofolate => Tetrahydrofolate. 10-Formyltetrahydrofolate + H2O <=> Formate + Tetrahydrofolate (R00944, EC 3.5.1.10). Catalysed by formyltetrahydrofolate deformylase: purU (HP555_04270).
* 10-Formyltetrahydrofolate <=> Tetrahydrofolate. 10-Formyltetrahydrofolate + 5'-Phosphoribosylglycinamide <=> Tetrahydrofolate + 5'-Phosphoribosyl-N-formylglycinamide (R04325, EC 2.1.2.2). Catalysed by phosphoribosylglycinamide formyltransferase 1: HP555_04385.
* 10-Formyltetrahydrofolate <=> Tetrahydrofolate. 10-Formyltetrahydrofolate + 1-(5'-Phosphoribosyl)-5-amino-4-imidazolecarboxamide <=> Tetrahydrofolate + 1-(5'-Phosphoribosyl)-5-formamido-4-imidazolecarboxamide (R04560, EC 2.1.2.3). Catalysed by phosphoribosylaminoimidazolecarboxamide formyltransferase / IMP cyclohydrolase: HP555_00745.
* Folate => Tetrahydrofolate. Tetrahydrofolate + 2 NAD+ <=> Folate + 2 NADH + 2 H+ (R00937, EC 1.5.1.3). Catalysed by dihydrofolate reductase: HP555_03820.
* Folate => Tetrahydrofolate. Tetrahydrofolate + 2 NADP+ <=> Folate + 2 NADPH + 2 H+ (R00940, EC 1.5.1.3). Catalysed by dihydrofolate reductase: HP555_03820.
* Folate <=> Dihydrofolate. Dihydrofolate + NAD+ <=> Folate + NADH + H+ (R02235, EC 1.5.1.3). Catalysed by dihydrofolate reductase: HP555_03820.
* Folate <=> Dihydrofolate. Dihydrofolate + NADP+ <=> Folate + NADPH + H+ (R02236, EC 1.5.1.3). Catalysed by dihydrofolate reductase: HP555_03820.

This pathway is One carbon pool by folate - Desulfobulbus oligotrophicus.
KEGG pathway dog00670
Class: Metabolism > Metabolism of cofactors and vitamins
